Cell cycle organisation > cytokinesis > preprophase microtubule organization > mitosis division plane protein (TAN1)
Cucumis sativus L., MapMan bin assignment (PLAZA 5.0)

Identifier: 13.4.1.3
Parent bin: Cell cycle organisation > cytokinesis > preprophase microtubule organization

Genes assigned to this bin (1):
- CsaV3_2G005250
